FMN biosynthesis in Acinetobacter venetianus RAG-1 = CIP 110063

Class: Cofactor biosynthesis. Proteins placed by automatic annotation (unreviewed entries).

Sub-pathway: FMN from riboflavin (ATP route)
Step 1 of 1: riboflavin kinase (EC 2.7.1.26); FAD synthase (EC 2.7.7.2). Genes: F959_03258 (N8ZWM3)
  riboflavin + ATP = FMN + ADP + H(+) [RHEA:14357]
  FMN + ATP + H(+) = FAD + diphosphate [RHEA:17237]
